A KEGG organism pathway
Organism: Sandaracinus amylolyticus (Prokaryotes > Bacteria > Myxococcota > Sandaracinus)
The steps and any description are KEGG's general ones. This genome's genes are matched to them by orthology.

[Genes]
  DB32_000769: Ribonuclease III [K03685; EC 3.1.26.3]
  DB32_004757: 3'-to-5' oligoribonuclease (orn) [K13288; EC 3.1.-.-]

This pathway is Ribosome biogenesis in eukaryotes - Sandaracinus amylolyticus.
KEGG pathway samy03008
Class: Genetic Information Processing > Translation
